Pathway: Cyanoamino acid metabolism - Saccharomonospora viridis
KEGG pathway svi00460
Organism: Saccharomonospora viridis (Prokaryotes > Bacteria > Actinomycetota > Saccharomonospora)
Projected from a reference pathway through KEGG orthologs, so not all of it need apply to this organism.
Class: Metabolism > Metabolism of other amino acids

Reactions
  Formamide => Ammonia. Formamide + H2O <=> Formate + Ammonia (R00524, EC 3.5.1.49). Catalysed by formamidase: Svir_19680, Svir_21390.
  alpha-Aminopropiononitrile => Alanine. alpha-Aminopropiononitrile + 2 H2O <=> Alanine + Ammonia (R03542, EC 3.5.5.1). Catalysed by nitrilase: Svir_19670.
  gamma-Amino-gamma-cyanobutanoate => Glutamate. gamma-Amino-gamma-cyanobutanoate + 2 H2O <=> Glutamate + Ammonia (R01887, EC 3.5.5.1). Catalysed by nitrilase: Svir_19670.
  L-Asparagine => L-Aspartate. L-Asparagine + H2O <=> L-Aspartate + Ammonia (R00485, EC 3.5.1.1). Catalysed by L-asparaginase: Svir_39060.
  3-Cyano-L-alanine => gamma-Glutamyl-beta-cyanoalanine. 3-Cyano-L-alanine + L-Glutamate <=> gamma-Glutamyl-beta-cyanoalanine + H2O (R03970, EC 2.3.2.2). Catalysed by gamma-glutamyltranspeptidase / glutathione hydrolase: Svir_00700, Svir_14390.
  3-Aminopropiononitrile => gamma-Glutamyl-beta-aminopropiononitrile. 3-Aminopropiononitrile + L-Glutamate <=> gamma-Glutamyl-beta-aminopropiononitrile + H2O (R03971, EC 2.3.2.2). Catalysed by gamma-glutamyltranspeptidase / glutathione hydrolase: Svir_00700, Svir_14390.
  Glycine <=> L-Serine. 5,10-Methylenetetrahydrofolate + Glycine + H2O <=> Tetrahydrofolate + L-Serine (R00945, EC 2.1.2.1). Catalysed by glycine hydroxymethyltransferase: Svir_13350, Svir_18800.
